Organism: Isobaculum melis. Proteins placed by automatic annotation (unreviewed entries).

Sub-pathway: D-alanine from L-alanine
Step 1 of 1: alanine racemase (EC 5.1.1.1). Genes: SAMN04488559_12010 (A0A1H9U2I6)
  L-alanine = D-alanine [RHEA:20249]

Pathway: D-alanine biosynthesis (amino-acid biosynthesis) in Isobaculum melis.
